Fatty acid biosynthesis in Rivibacter subsaxonicus

Class: Lipid metabolism. Proteins placed by automatic annotation (unreviewed entries).

Member: enoyl-[acyl-carrier-protein] reductase (NADH) (EC 1.3.1.9). Genes: EV670_3411 (A0A4Q7VB62), EV670_2179 (A0A4Q7VNH9)
  a 2,3-saturated acyl-[ACP] + NAD(+) = a (2E)-enoyl-[ACP] + NADH + H(+) [RHEA:10240]
Member: beta-ketoacyl-[acyl-carrier-protein] synthase III (EC 2.3.1.180). Genes: fabH (EV670_3015, A0A4Q7VGW7)
  malonyl-[ACP] + acetyl-CoA + H(+) = 3-oxobutanoyl-[ACP] + CO2 + CoA [RHEA:12080]
Member: 3-oxoacyl-[acyl-carrier-protein] reductase (EC 1.1.1.100). Genes: EV670_3017 (A0A4Q7VGT6)
  a (3R)-hydroxyacyl-[ACP] + NADP(+) = a 3-oxoacyl-[ACP] + NADPH + H(+) [RHEA:17397]
Member: beta-ketoacyl-[acyl-carrier-protein] synthase I (EC 2.3.1.41); beta-ketoacyl-[acyl-carrier-protein] synthase II (EC 2.3.1.179). Genes: EV670_3019 (A0A4Q7VH57)
  a fatty acyl-[ACP] + malonyl-[ACP] + H(+) = a 3-oxoacyl-[ACP] + holo-[ACP] + CO2 [RHEA:22836]
  (9Z)-hexadecenoyl-[ACP] + malonyl-[ACP] + H(+) = 3-oxo-(11Z)-octadecenoyl-[ACP] + holo-[ACP] + CO2 [RHEA:55040]
Other members. Genes: EV670_2824 (A0A4Q7VGC1), acpP (EV670_3018, A0A4Q7VGX1), acpP (EV670_1034, A0A4Q7W1S9)
